Organism: Rosa chinensis

Inferred computationally, by protein orthology, from the curated rice pathway; names of forms and residue numbers follow that pathway's proteins.

Steps (the source gives no order; links and order are inferred where one step's product is used by another):

Step 1: Expression of OsNAC2
Outputs: LOC112189539
Location: nucleoplasm
Activators (+): ABA
Where:
  ABA = (+)-abscisate
Leads to: step 3

Step 2: Transcription of OsNAC1/OMTN1 in response to salinity
Outputs: LOC112189539
Location: nucleoplasm
Leads to: step 3

Step 3: Expression of OsWRKY17
Outputs: LOC112194853
Location: nucleoplasm
Negative regulators: LOC112189539

Step 4: Expression of OsSAPK1
Outputs: SAPK1 (LOC112186701)
Location: nucleoplasm

Step 5: Expression of MPK5
Outputs: MPK5 (LOC112164963)
Location: nucleoplasm

Step 6: Expression of MPK8
Outputs: MPK8 (LOC112202880)
Location: nucleoplasm

Step 7: Expression of MPK15
Outputs: MPK15 (LOC112197376)
Location: nucleoplasm

Step 8: Expression of OsERF101 (OsRAP2.6)
Outputs: Homologues of OsERF101
Location: nucleoplasm
Where:
  Homologues of OsERF101 = any of LOC112177333, LOC112177332, LOC112201051

Step 9: Expression of SNAC2 (OsNAC6)
Outputs: SNAC2 (OsNAC6) (LOC112168875)
Location: nucleoplasm
Activators (+): sodium chloride | Homologues of SERF1
Where:
  Homologues of SERF1 = any of LOC112177168, LOC112179387

Step 10: Expression of OsAB15
Outputs: Homologues of ABI5
Location: nucleoplasm
Where:
  Homologues of ABI5 = any of ABI5 (LOC112191394), ABI5 (LOC112201502), ABI5 (LOC112201335)

Step 11: Expression of OsWRKY13
Outputs: LOC112189102
Location: nucleoplasm

Step 12: Expression of ACA7
Outputs: ACA7 (LOC112187831)
Location: plasma membrane
Negative regulators: Homologues of SERF1 [nucleoplasm]

Step 13: Transcription of OsNAC10 in response to salinity
Outputs: LOC112196497
Location: nucleoplasm

Step 14: Transcription of ONAC131 in response to salinity
Outputs: LOC112196497
Location: nucleoplasm
Activators (+): Homologues of OsDRAP1 (aka ERF48, OsERF48)
Where:
  Homologues of OsDRAP1 (aka ERF48, OsERF48) = any of LOC112187239, LOC112176804

Genes (20): LOC112164963, LOC112168875, LOC112176804, LOC112177168, LOC112177332, LOC112177333, LOC112179387, LOC112186701, LOC112187239, LOC112187831, LOC112189102, LOC112189539, LOC112191394, LOC112194853, LOC112196497, LOC112197376, LOC112201051, LOC112201335, LOC112201502, LOC112202880

Pathway: TF network involved in salinity response
Plant Reactome R-RCH-9766881

Parent pathway: Response to salinity